Organism: Brevibacterium mcbrellneri ATCC 49030. Proteins placed by automatic annotation (unreviewed entries).

Other members. Genes: efp (HMPREF0183_1811, D4YPF1)

Pathway: polypeptide chain elongation (protein biosynthesis) in Brevibacterium mcbrellneri ATCC 49030.
